Hexose metabolism in Segatella baroniae F0067

Class: Carbohydrate metabolism. Proteins placed by automatic annotation (unreviewed entries).

Member: aldose 1-epimerase (EC 5.1.3.3). Genes: HMPREF9135_1351 (U2QNX5)
  alpha-D-glucose = beta-D-glucose [RHEA:10264]
